# PEQU_10683 targets

Organism: Phalaenopsis equestris
Source: PlantRegMap

Genes with the motif in their promoter (1031):
PEQU_00012, PEQU_00032, PEQU_00033, PEQU_00039, PEQU_00071, PEQU_00234, PEQU_00246, PEQU_00261, PEQU_00268, PEQU_00341, PEQU_00346, PEQU_00400, PEQU_00476, PEQU_00477, PEQU_00564, PEQU_00566, PEQU_00578, PEQU_00586, PEQU_00600, PEQU_00669, PEQU_00701, PEQU_00705, PEQU_00706, PEQU_00724, PEQU_00744,
PEQU_00756, PEQU_00833, PEQU_00884, PEQU_00889, PEQU_00895, PEQU_00913, PEQU_00930, PEQU_00971, PEQU_01045, PEQU_01087, PEQU_01111, PEQU_01116, PEQU_01208, PEQU_01210, PEQU_01240, PEQU_01314, PEQU_01317, PEQU_01318, PEQU_01320, PEQU_01357, PEQU_01358, PEQU_01373, PEQU_01375, PEQU_01402, PEQU_01419,
PEQU_01447, PEQU_01523, PEQU_01525, PEQU_01622, PEQU_01765, PEQU_01793, PEQU_01796, PEQU_01810, PEQU_01868, PEQU_01870, PEQU_01877, PEQU_01894, PEQU_01954, PEQU_02001, PEQU_02024, PEQU_02052, PEQU_02097, PEQU_02137, PEQU_02200, PEQU_02237, PEQU_02365, PEQU_02435, PEQU_02494, PEQU_02509, PEQU_02521,
PEQU_02522, PEQU_02527, PEQU_02532, PEQU_02603, PEQU_02701, PEQU_02710, PEQU_02741, PEQU_02751, PEQU_02795, PEQU_02806, PEQU_02817, PEQU_02835, PEQU_02842, PEQU_02845, PEQU_02874, PEQU_02879, PEQU_02896, PEQU_02901, PEQU_02997, PEQU_03003, PEQU_03045, PEQU_03095, PEQU_03106, PEQU_03171, PEQU_03202,
PEQU_03225, PEQU_03315, PEQU_03326, PEQU_03335, PEQU_03341, PEQU_03400, PEQU_03543, PEQU_03652, PEQU_03696, PEQU_03729, PEQU_03739, PEQU_03763, PEQU_03784, PEQU_03789, PEQU_03796, PEQU_03822, PEQU_03832, PEQU_03871, PEQU_03939, PEQU_04009, PEQU_04037, PEQU_04155, PEQU_04165, PEQU_04203, PEQU_04204,
PEQU_04231, PEQU_04233, PEQU_04250, PEQU_04308, PEQU_04324, PEQU_04332, PEQU_04351, PEQU_04361, PEQU_04365, PEQU_04375, PEQU_04423, PEQU_04445, PEQU_04462, PEQU_04466, PEQU_04478, PEQU_04500, PEQU_04507, PEQU_04509, PEQU_04550, PEQU_04555, PEQU_04578, PEQU_04640, PEQU_04671, PEQU_04729, PEQU_04804,
PEQU_04809, PEQU_04863, PEQU_04898, PEQU_04921, PEQU_04922, PEQU_04957, PEQU_04971, PEQU_05074, PEQU_05128, PEQU_05160, PEQU_05162, PEQU_05190, PEQU_05192, PEQU_05203, PEQU_05206, PEQU_05236, PEQU_05253, PEQU_05271, PEQU_05308, PEQU_05346, PEQU_05358, PEQU_05360, PEQU_05457, PEQU_05512, PEQU_05519,
PEQU_05535, PEQU_05562, PEQU_05588, PEQU_05635, PEQU_05652, PEQU_05655, PEQU_05673, PEQU_05721, PEQU_05790, PEQU_05796, PEQU_05816, PEQU_05829, PEQU_05891, PEQU_05903, PEQU_05919, PEQU_05926, PEQU_05995, PEQU_06139, PEQU_06169, PEQU_06176, PEQU_06182, PEQU_06206, PEQU_06211, PEQU_06236, PEQU_06242,
PEQU_06306, PEQU_06342, PEQU_06346, PEQU_06347, PEQU_06361, PEQU_06369, PEQU_06454, PEQU_06471, PEQU_06481, PEQU_06488, PEQU_06498, PEQU_06508, PEQU_06538, PEQU_06545, PEQU_06577, PEQU_06580, PEQU_06625, PEQU_06645, PEQU_06693, PEQU_06738, PEQU_06746, PEQU_06775, PEQU_06841, PEQU_06888, PEQU_06892,
PEQU_06913, PEQU_07000, PEQU_07051, PEQU_07072, PEQU_07073, PEQU_07109, PEQU_07121, PEQU_07129, PEQU_07194, PEQU_07199, PEQU_07234, PEQU_07243, PEQU_07255, PEQU_07261, PEQU_07331, PEQU_07354, PEQU_07377, PEQU_07438, PEQU_07450, PEQU_07526, PEQU_07538, PEQU_07632, PEQU_07642, PEQU_07646, PEQU_07663,
PEQU_07735, PEQU_07745, PEQU_07776, PEQU_07785, PEQU_07858, PEQU_07912, PEQU_07943, PEQU_07944, PEQU_07968, PEQU_07987, PEQU_08039, PEQU_08054, PEQU_08063, PEQU_08064, PEQU_08105, PEQU_08124, PEQU_08167, PEQU_08209, PEQU_08255, PEQU_08280, PEQU_08328, PEQU_08364, PEQU_08379, PEQU_08442, PEQU_08460,
PEQU_08477, PEQU_08529, PEQU_08540, PEQU_08562, PEQU_08580, PEQU_08613, PEQU_08631, PEQU_08641, PEQU_08678, PEQU_08715, PEQU_08753, PEQU_08754, PEQU_08823, PEQU_08841, PEQU_08856, PEQU_08859, PEQU_08922, PEQU_08958, PEQU_08979, PEQU_09053, PEQU_09140, PEQU_09189, PEQU_09221, PEQU_09223, PEQU_09246,
PEQU_09271, PEQU_09284, PEQU_09316, PEQU_09322, PEQU_09344, PEQU_09403, PEQU_09408, PEQU_09453, PEQU_09606, PEQU_09608, PEQU_09616, PEQU_09638, PEQU_09694, PEQU_09696, PEQU_09698, PEQU_09731, PEQU_09746, PEQU_09749, PEQU_09785, PEQU_09967, PEQU_09995, PEQU_10045, PEQU_10078, PEQU_10088, PEQU_10089,
PEQU_10110, PEQU_10128, PEQU_10153, PEQU_10164, PEQU_10172, PEQU_10253, PEQU_10260, PEQU_10270, PEQU_10276, PEQU_10286, PEQU_10331, PEQU_10343, PEQU_10376, PEQU_10382, PEQU_10394, PEQU_10449, PEQU_10472, PEQU_10511, PEQU_10536, PEQU_10570, PEQU_10617, PEQU_10624, PEQU_10718, PEQU_10734, PEQU_10821,
PEQU_10874, PEQU_10886, PEQU_10925, PEQU_10973, PEQU_10994, PEQU_11001, PEQU_11031, PEQU_11037, PEQU_11044, PEQU_11047, PEQU_11052, PEQU_11058, PEQU_11097, PEQU_11167, PEQU_11286, PEQU_11386, PEQU_11388, PEQU_11421, PEQU_11445, PEQU_11483, PEQU_11531, PEQU_11532, PEQU_11551, PEQU_11587, PEQU_11634,
PEQU_11680, PEQU_11696, PEQU_11722, PEQU_11723, PEQU_11756, PEQU_11758, PEQU_11767, PEQU_11774, PEQU_11785, PEQU_11876, PEQU_11933, PEQU_11949, PEQU_11998, PEQU_12017, PEQU_12091, PEQU_12103, PEQU_12107, PEQU_12111, PEQU_12266, PEQU_12280, PEQU_12296, PEQU_12308, PEQU_12315, PEQU_12318, PEQU_12332,
PEQU_12420, PEQU_12485, PEQU_12514, PEQU_12632, PEQU_12638, PEQU_12685, PEQU_12761, PEQU_12774, PEQU_12782, PEQU_12822, PEQU_12880, PEQU_12916, PEQU_12960, PEQU_13015, PEQU_13019, PEQU_13036, PEQU_13132, PEQU_13196, PEQU_13206, PEQU_13289, PEQU_13302, PEQU_13325, PEQU_13363, PEQU_13378, PEQU_13382,
PEQU_13457, PEQU_13458, PEQU_13496, PEQU_13519, PEQU_13544, PEQU_13553, PEQU_13563, PEQU_13647, PEQU_13675, PEQU_13683, PEQU_13728, PEQU_13751, PEQU_13761, PEQU_13768, PEQU_13790, PEQU_13851, PEQU_13860, PEQU_13877, PEQU_13913, PEQU_13921, PEQU_13947, PEQU_13958, PEQU_13992, PEQU_14004, PEQU_14019,
PEQU_14053, PEQU_14054, PEQU_14077, PEQU_14082, PEQU_14160, PEQU_14162, PEQU_14184, PEQU_14188, PEQU_14223, PEQU_14256, PEQU_14303, PEQU_14321, PEQU_14386, PEQU_14427, PEQU_14431, PEQU_14510, PEQU_14538, PEQU_14560, PEQU_14561, PEQU_14569, PEQU_14576, PEQU_14709, PEQU_14722, PEQU_14750, PEQU_14770,
PEQU_14774, PEQU_14810, PEQU_14952, PEQU_14954, PEQU_14959, PEQU_14960, PEQU_14962, PEQU_14967, PEQU_14973, PEQU_15006, PEQU_15010, PEQU_15020, PEQU_15024, PEQU_15123, PEQU_15144, PEQU_15156, PEQU_15170, PEQU_15173, PEQU_15217, PEQU_15244, PEQU_15307, PEQU_15308, PEQU_15321, PEQU_15335, PEQU_15350,
PEQU_15374, PEQU_15383, PEQU_15416, PEQU_15457, PEQU_15520, PEQU_15575, PEQU_15592, PEQU_15623, PEQU_15696, PEQU_15718, PEQU_15731, PEQU_15774, PEQU_15807, PEQU_15811, PEQU_15872, PEQU_15959, PEQU_15966, PEQU_15979, PEQU_16071, PEQU_16115, PEQU_16215, PEQU_16234, PEQU_16237, PEQU_16254, PEQU_16371,
PEQU_16403, PEQU_16405, PEQU_16407, PEQU_16408, PEQU_16412, PEQU_16450, PEQU_16451, PEQU_16490, PEQU_16522, PEQU_16548, PEQU_16567, PEQU_16664, PEQU_17189, PEQU_17190, PEQU_17270, PEQU_17271, PEQU_17278, PEQU_17290, PEQU_17354, PEQU_17392, PEQU_17393, PEQU_17397, PEQU_17470, PEQU_17479, PEQU_17487,
PEQU_17548, PEQU_17550, PEQU_17631, PEQU_17734, PEQU_17735, PEQU_17748, PEQU_17778, PEQU_17780, PEQU_17813, PEQU_17865, PEQU_17897, PEQU_17960, PEQU_17988, PEQU_17990, PEQU_17992, PEQU_17994, PEQU_18063, PEQU_18068, PEQU_18123, PEQU_18138, PEQU_18155, PEQU_18173, PEQU_18192, PEQU_18249, PEQU_18337,
PEQU_18354, PEQU_18376, PEQU_18476, PEQU_18521, PEQU_18558, PEQU_18586, PEQU_18645, PEQU_18675, PEQU_18715, PEQU_18759, PEQU_18779, PEQU_18808, PEQU_18818, PEQU_18840, PEQU_18913, PEQU_18929, PEQU_18971, PEQU_19049, PEQU_19145, PEQU_19156, PEQU_19250, PEQU_19384, PEQU_19390, PEQU_19424, PEQU_19426,
PEQU_19519, PEQU_19588, PEQU_19613, PEQU_19663, PEQU_19752, PEQU_19775, PEQU_19811, PEQU_19975, PEQU_20202, PEQU_20336, PEQU_20427, PEQU_20498, PEQU_20509, PEQU_20655, PEQU_20683, PEQU_20819, PEQU_20865, PEQU_20909, PEQU_20928, PEQU_21023, PEQU_21050, PEQU_21058, PEQU_21139, PEQU_21171, PEQU_21177,
PEQU_21202, PEQU_21416, PEQU_21426, PEQU_21427, PEQU_21484, PEQU_21488, PEQU_21489, PEQU_21552, PEQU_21662, PEQU_21674, PEQU_21685, PEQU_21696, PEQU_21713, PEQU_21806, PEQU_21807, PEQU_21808, PEQU_21823, PEQU_21845, PEQU_21847, PEQU_21860, PEQU_21951, PEQU_21963, PEQU_22001, PEQU_22060, PEQU_22067,
PEQU_22321, PEQU_22354, PEQU_22384, PEQU_22442, PEQU_22445, PEQU_22504, PEQU_22539, PEQU_22544, PEQU_22654, PEQU_22689, PEQU_22710, PEQU_22888, PEQU_23024, PEQU_23071, PEQU_23374, PEQU_23485, PEQU_23494, PEQU_23495, PEQU_23621, PEQU_23630, PEQU_23664, PEQU_23816, PEQU_23823, PEQU_23871, PEQU_24057,
PEQU_24122, PEQU_24134, PEQU_24147, PEQU_24194, PEQU_24206, PEQU_24246, PEQU_24258, PEQU_24262, PEQU_24274, PEQU_24299, PEQU_24469, PEQU_24576, PEQU_24592, PEQU_24596, PEQU_24605, PEQU_24636, PEQU_24747, PEQU_24940, PEQU_24960, PEQU_24997, PEQU_25029, PEQU_25034, PEQU_25037, PEQU_25092, PEQU_25179,
PEQU_25198, PEQU_25280, PEQU_25447, PEQU_25552, PEQU_25574, PEQU_25671, PEQU_25689, PEQU_25765, PEQU_25831, PEQU_25922, PEQU_25958, PEQU_25992, PEQU_25995, PEQU_26063, PEQU_26146, PEQU_26244, PEQU_26257, PEQU_26258, PEQU_26291, PEQU_26298, PEQU_26318, PEQU_26346, PEQU_26389, PEQU_26448, PEQU_26450,
PEQU_26655, PEQU_26761, PEQU_26776, PEQU_26882, PEQU_26906, PEQU_26931, PEQU_26934, PEQU_27121, PEQU_27123, PEQU_27135, PEQU_27183, PEQU_27278, PEQU_27475, PEQU_27515, PEQU_27688, PEQU_27692, PEQU_27834, PEQU_27836, PEQU_27899, PEQU_27937, PEQU_27938, PEQU_27949, PEQU_27962, PEQU_27995, PEQU_28063,
PEQU_28073, PEQU_28108, PEQU_28188, PEQU_28189, PEQU_28198, PEQU_28333, PEQU_28337, PEQU_28398, PEQU_28403, PEQU_28410, PEQU_28424, PEQU_28426, PEQU_28677, PEQU_28701, PEQU_28750, PEQU_28834, PEQU_28901, PEQU_28914, PEQU_28932, PEQU_29049, PEQU_29076, PEQU_29092, PEQU_29169, PEQU_29173, PEQU_29178,
PEQU_29270, PEQU_29339, PEQU_29341, PEQU_29407, PEQU_29434, PEQU_29540, PEQU_29600, PEQU_29879, PEQU_29887, PEQU_29955, PEQU_29990, PEQU_30137, PEQU_30371, PEQU_30455, PEQU_30531, PEQU_30541, PEQU_30722, PEQU_30728, PEQU_30758, PEQU_30899, PEQU_30969, PEQU_31051, PEQU_31139, PEQU_31193, PEQU_31221,
PEQU_31350, PEQU_31359, PEQU_31370, PEQU_31391, PEQU_31394, PEQU_31458, PEQU_31607, PEQU_31696, PEQU_31699, PEQU_31800, PEQU_31819, PEQU_31852, PEQU_31939, PEQU_31985, PEQU_32100, PEQU_32160, PEQU_32252, PEQU_32278, PEQU_32287, PEQU_32298, PEQU_32357, PEQU_32401, PEQU_32439, PEQU_32465, PEQU_32524,
PEQU_32585, PEQU_32615, PEQU_32640, PEQU_32641, PEQU_32803, PEQU_32805, PEQU_32903, PEQU_33066, PEQU_33074, PEQU_33199, PEQU_33200, PEQU_33250, PEQU_33262, PEQU_33294, PEQU_33352, PEQU_33371, PEQU_33400, PEQU_33465, PEQU_33548, PEQU_33573, PEQU_33739, PEQU_33752, PEQU_33809, PEQU_33823, PEQU_33854,
PEQU_33887, PEQU_33941, PEQU_33993, PEQU_34021, PEQU_34058, PEQU_34091, PEQU_34185, PEQU_34205, PEQU_34212, PEQU_34252, PEQU_34291, PEQU_34314, PEQU_34355, PEQU_34381, PEQU_34384, PEQU_34517, PEQU_34573, PEQU_34574, PEQU_34665, PEQU_34670, PEQU_34722, PEQU_34837, PEQU_34844, PEQU_34845, PEQU_34933,
PEQU_34966, PEQU_35040, PEQU_35101, PEQU_35150, PEQU_35247, PEQU_35272, PEQU_35358, PEQU_35366, PEQU_35473, PEQU_35517, PEQU_35538, PEQU_35547, PEQU_35583, PEQU_35617, PEQU_35640, PEQU_35649, PEQU_35722, PEQU_35735, PEQU_35846, PEQU_35871, PEQU_35911, PEQU_35931, PEQU_35952, PEQU_35982, PEQU_36029,
PEQU_36053, PEQU_36059, PEQU_36213, PEQU_36237, PEQU_36272, PEQU_36331, PEQU_36491, PEQU_36566, PEQU_36684, PEQU_36715, PEQU_36717, PEQU_36786, PEQU_36860, PEQU_36934, PEQU_37047, PEQU_37082, PEQU_37141, PEQU_37142, PEQU_37155, PEQU_37227, PEQU_37507, PEQU_37532, PEQU_37620, PEQU_37627, PEQU_37646,
PEQU_37880, PEQU_37895, PEQU_37930, PEQU_37935, PEQU_37963, PEQU_38016, PEQU_38024, PEQU_38031, PEQU_38039, PEQU_38047, PEQU_38179, PEQU_38230, PEQU_38299, PEQU_38304, PEQU_38307, PEQU_38336, PEQU_38365, PEQU_38400, PEQU_38440, PEQU_38447, PEQU_38464, PEQU_38536, PEQU_38562, PEQU_38604, PEQU_38629,
PEQU_38701, PEQU_38709, PEQU_38751, PEQU_38774, PEQU_38837, PEQU_38861, PEQU_38940, PEQU_38946, PEQU_38964, PEQU_39015, PEQU_39036, PEQU_39044, PEQU_39064, PEQU_39117, PEQU_39168, PEQU_39173, PEQU_39231, PEQU_39233, PEQU_39284, PEQU_39379, PEQU_39525, PEQU_39537, PEQU_39560, PEQU_39562, PEQU_39683,
PEQU_39715, PEQU_39797, PEQU_39873, PEQU_39891, PEQU_39942, PEQU_39944, PEQU_39952, PEQU_39961, PEQU_39991, PEQU_40021, PEQU_40219, PEQU_40260, PEQU_40267, PEQU_40271, PEQU_40284, PEQU_40300, PEQU_40321, PEQU_40399, PEQU_40463, PEQU_40473, PEQU_40483, PEQU_40504, PEQU_40538, PEQU_40890, PEQU_40915,
PEQU_40937, PEQU_41013, PEQU_41018, PEQU_41045, PEQU_41067, PEQU_41097, PEQU_41100, PEQU_41128, PEQU_41151, PEQU_41184, PEQU_41189, PEQU_41241, PEQU_41327, PEQU_41369, PEQU_41379, PEQU_41393, PEQU_41414, PEQU_41454, PEQU_41577, PEQU_41662, PEQU_41694, PEQU_41698, PEQU_41722, PEQU_41838, PEQU_41941,
PEQU_41955, PEQU_42035, PEQU_42062, PEQU_42077, PEQU_42132, PEQU_42135
